Organism: Brassica napus
Source: MapMan bin assignment (PLAZA 5.0)

Genes assigned to this bin (2):
- C09p55870
- A10p19620

MapMan bin: RNA processing > mRNA silencing > transacting siRNA pathway > endoribonuclease (DCL4)
Identifier: 16.9.1.3
Parent bin: RNA processing > mRNA silencing > transacting siRNA pathway
